Pathway: Cytoskeleton in muscle cells - Leucoraja erinaceus (little skate)
KEGG pathway leri04820
Organism: Leucoraja erinaceus (little skate) (Eukaryotes > Animals > other Vertebrates > Cartilaginous fishes)
Projected from a reference pathway through KEGG orthologs, so not all of it need apply to this organism.
Class: Cellular Processes > Cell motility

Genes:
129705667: AMP deaminase 3-like isoform X1 [K01490; EC 3.5.4.6]
129708835: AMP deaminase 1-like [K01490; EC 3.5.4.6]
129708898: AMP deaminase 2-like isoform X1 [K01490; EC 3.5.4.6]
129702739: sodium\/potassium-transporting ATPase subunit alpha [K01539; EC 7.2.2.13]
129708748: sodium\/potassium-transporting ATPase subunit alpha-2 [K01539; EC 7.2.2.13]
129694010: sodium/potassium-transporting ATPase subunit beta [K01540]
129702332: sodium/potassium-transporting ATPase subunit beta [K01540]
129702733: sodium/potassium-transporting ATPase subunit beta [K01540]
atp1b3a (129703307): sodium/potassium-transporting ATPase subunit beta-3a [K01540]
eno1a (129711726): enolase 1a, (alpha) isoform X1 [K01689; EC 4.2.1.11]
fmn2b (129699609): formin 2 [K02184]
daam2 (129697629): dishevelled associated activator of morphogenesis [K04512]
daam1a (129700214): dishevelled associated activator of morphogenesis [K04512]
129699441: thrombospondin-2-like [K04659]
dcn (129706356): decorin [K04660]
129708923: decorin [K04660]
lama1 (129696228): laminin, alpha 1/2 [K05637]
lama2 (129697660): laminin, alpha 1/2 [K05637]
129694224: actin-2-like [K05692]
129696389: actin, non-muscle 6.2-like [K05692]
129696390: actin, non-muscle 6.2-like [K05692]
129696392: actin, non-muscle 6.2 [K05692]
129696393: actin, non-muscle 6.2-like isoform X1 [K05692]
129696398: actin, non-muscle 6.2-like [K05692]
129696400: actin, non-muscle 6.2-like [K05692]
129696402: actin, non-muscle 6.2-like [K05692]
129696404: LOW QUALITY PROTEIN: actin, cytoskeletal 3-like [K05692]
129706670: actin, cytoplasmic 2 [K05692]
129708303: actin, cytoplasmic type 5 [K05692]
129712852: vinculin [K05700]
129698895: fibronectin 1 [K05717]
129698855: myosin light chain 1, skeletal muscle isoform-like isoform X1 [K05738]
129701509: diaphanous 1 [K05740]
diaph2 (129702237): diaphanous 2 [K05741]
129698312: diaphanous 3 [K05745]
129704884: troponin C, slow skeletal and cardiac muscles [K05865]
sptan1 (129712057): spectrin alpha chain, non-erythrocytic 1 isoform X1 [K06114]
col5a2b (129698550): collagen type I alpha [K06236]
129710335: collagen type I alpha [K06236]
col1a2 (129713539): collagen type I alpha [K06236]
129697894: collagen alpha-5(IV) chain-like [K06237]
col6a3 (129698579): collagen type VI alpha [K06238]
129698580: collagen type VI alpha [K06238]
col6a2 (129698896): collagen type VI alpha [K06238]
col6a1 (129698897): collagen type VI alpha [K06238]
129716290: collagen type VI alpha [K06238]
agrn (129711715): agrin [K06254]
hspg2 (129711669): basement membrane-specific heparan sulfate proteoglycan core protein [K06255]
129697144: syndecan 1 [K06257]
dag1 (129704582): dystroglycan 1 [K06265]
129695700: talin [K06271]
tln2b (129713615): talin [K06271]
itga1 (129696248): integrin alpha 1 [K06480]
itga2.2 (129696258): integrin alpha 2 [K06481]
itga3b (129710340): integrin alpha 3 [K06482]
itga4 (129698691): integrin alpha 4 [K06483]
itga5 (129714792): LOW QUALITY PROTEIN: integrin alpha-5 [K06484]
129698747: integrin alpha 6 [K06485]
129698675: integrin alpha V [K06487]
129710216: integrin beta 3 [K06493]
itgb4 (129708333): integrin beta 4 [K06525]
129714728: integrin alpha 7 [K06583]
itga8 (129709387): integrin alpha 8 [K06584]
129710388: integrin alpha 8 [K06584]
itga9 (129696087): integrin alpha 9 [K06585]
129693703: integrin alpha 10 [K06586]
itga11a (129712746): integrin alpha 11 [K06587]
itgb5 (129698600): integrin beta 5 [K06588]
itgb6 (129698822): integrin beta 6 [K06589]
itgb8 (129712753): integrin beta 8 [K06591]
129713552: fibrillin 1 [K06825]
nid1a (129696998): nidogen (entactin) [K06826]
nid2a (129700159): nidogen (entactin) [K06826]
129696426: desmoglein 2 [K07597]
129696422: desmocollin 2 [K07601]
129695386: vimentin-like isoform X1 [K07606]
129709028: type III intermediate filament-like [K07606]
129693784: desmin [K07610]
zgc:172323 (129697384): desmin [K07610]
lmnb1 (129695784): lamin-B1 [K07611]
lmnb2 (129711026): lamin-B2 [K07611]
129712529: lamin B [K07611]
129696034: collagen type IX alpha [K08131]
col9a1b (129696924): collagen type IX alpha [K08131]
col9a3 (129707351): collagen type IX alpha [K08131]
col9a2 (129709638): collagen type IX alpha [K08131]
129714207: calpain-3-like isoform X1 [K08573; EC 3.4.22.54]
129700480: ankyrin-2 [K09255]
ank3b (129704236): ankyrin-3 [K09259]
129695715: tropomyosin 3 [K09290]
129716190: tropomyosin 3 [K09290]
csrp3 (129705583): cysteine and glycine-rich protein [K09377]
129708651: cysteine and glycine-rich protein [K09377]
129710159: junction plakoglobin [K10056]
129709423: myosin regulatory light chain 2 [K10351]
myh11b (129707084): LOW QUALITY PROTEIN: myosin-11 [K10352]
129708089: myosin-10 isoform X1 [K10352]
129713774: myosin-9-like isoform X1 [K10352]
129704546: F-actin-capping protein subunit alpha-2-like [K10364]
129706510: F-actin-capping protein subunit alpha-2 [K10364]
129708589: F-actin-capping protein subunit alpha-2-like [K10364]
capzb (129711513): F-actin-capping protein subunit beta isoform X1 [K10365]
dmd (129702648): dystrophin [K10366]
tmod1 (129695628): tropomodulin [K10370]
tmod2 (129712581): tropomodulin [K10370]
129707708: troponin I, slow skeletal muscle-like [K10371]
129707709: troponin I, slow skeletal muscle-like [K10371]
tnni1b (129708653): troponin I type 1b (skeletal, slow) isoform X1 [K10371]
129714000: troponin T, slow skeletal muscle-like isoform X1 [K10372]
tpm1 (129713584): tropomyosin alpha-1 chain isoform X1 [K10373]
129711219: tropomyosin 4 [K10375]
129696688: desmoplakin [K10381]
129705367: plectin [K10388]
trim54 (129697187): tripartite motif-containing protein 54 [K10653]
129696250: tripartite motif-containing protein 54-like isoform X1 [K10654]
129709839: E3 ubiquitin-protein ligase TRIM63-like isoform X1 [K10655; EC 2.3.2.27]
129707389: troponin C, skeletal muscle-like isoform X1 [K12042]
129705748: troponin I, fast skeletal muscle-like [K12043]
129708533: troponin T, cardiac muscle [K12045]
129705757: troponin T, fast skeletal muscle isoforms-like [K12046]
129707705: troponin T, fast skeletal muscle-like isoform X1 [K12046]
129700313: actin, alpha cardiac muscle [K12314]
129703278: uncharacterized protein LOC129703278 [K12314]
129715185: actin, alpha cardiac muscle [K12314]
mybpc1 (129706315): myosin-binding protein C, slow-type [K12557]
mybpc2a (129713981): myosin-binding protein C, fast-type [K12558]
sgcd (129701849): delta-sarcoglycan [K12563]
129698092: gamma-sarcoglycan [K12564]
sgca (129710336): alpha-sarcoglycan [K12565]
sgcb (129697681): beta-sarcoglycan [K12566]
ttn.1 (129698610): LOW QUALITY PROTEIN: titin [K12567; EC 2.7.11.1]
mybpc3 (129705931): myosin-binding protein C, cardiac-type [K12568]
129706302: plakophilin 2 [K12642]
129714856: myosin light chain 3 [K12749]
myl4 (129710247): myosin light chain 4 [K12750]
129701298: myosin light chain 5-like [K12753]
myl7 (129713177): myosin regulatory light chain 2, atrial isoform [K12754]
129707561: myosin regulatory light polypeptide 9 [K12755]
fhl1a (129702345): four and a half LIM domains protein 1 [K14365]
129698170: four and a half LIM domains protein 2-like [K14380]
129709877: syndecan 3 [K16337]
sdc4 (129707327): syndecan 4 [K16338]
thbs1b (129700340): thrombospondin-1 [K16857]
fbln2 (129704923): fibulin 1/2 [K17307]
fbln1 (129706144): fibulin 1/2 [K17307]
129706003: LOW QUALITY PROTEIN: obscurin-like [K17531; EC 2.7.11.1]
neb (129699155): nebulin [K18267]
syne1b (129699226): nesprin-1 [K19326]
129693430: SUN domain-containing protein 2-like isoform X1 [K19347]
129694280: LOW QUALITY PROTEIN: SUN domain-containing protein 2-like [K19347]
129713736: SUN domain-containing protein 2-like isoform X1 [K19347]
129715329: SUN domain-containing protein 2-like [K19347]
129715489: SUN domain-containing protein 2-like isoform X1 [K19347]
lbr (129697587): delta(14)-sterol reductase LBR [K19532; EC 1.3.1.70]
129700757: PDZ and LIM domain protein 5/6/7 [K19867]
pdlim7 (129701375): PDZ and LIM domain protein 5/6/7 [K19867]
ldb3a (129712844): PDZ and LIM domain protein 5/6/7 [K19867]
129701754: myotilin [K19875]
129710012: telethonin [K19879]
129703890: ankyrin repeat domain-containing protein 1 [K21433]
129700106: nesprin-3 [K21761]
mypn (129704212): myopalladin [K22028]
sspn (129707661): sarcospan [K22194]
129695673: fibrillin 2/3 [K23342]
fbn3 (129711017): fibrillin 2/3 [K23342]
129695225: PDZ and LIM domain protein 3-like [K23353]
129713359: LOW QUALITY PROTEIN: PDZ and LIM domain protein 2-like [K23353]
129714977: spectrin beta, non-erythrocytic 2 [K23932]
inf2 (129700285): inverted formin-2 [K23958]
snta1 (129707158): alpha-syntrophin [K24063]
sntb1 (129696640): beta-syntrophin [K24064]
sntb2 (129715081): beta-syntrophin [K24064]
129700265: synaptopodin-2 [K24066]
129707171: myosin heavy chain, cardiac muscle isoform-like [K24220]
129707173: myosin-7-like [K24220]
129708130: myosin-4-like [K24220]
129708131: myosin-4-like [K24220]
129708132: myosin-4-like [K24220]
129708133: myosin-4 [K24220]
129708136: myosin-4-like [K24220]
fhl3a (129709685): four and a half LIM domains protein 3 [K24414]
nrap (129704031): nebulin-related-anchoring protein [K24421]
129708779: myosin-binding protein H [K24494]
myom1b (129696366): myomesin [K24495]
129697533: myomesin [K24495]
myom3 (129709579): myomesin [K24495]
129707575: LOW QUALITY PROTEIN: nebulette-like [K25865]
dtna (129696326): dystrobrevin alpha [K26998]
sgce (129713524): epsilon-sarcoglycan [K27061]
129697235: zeta-sarcoglycan [K27062]
xirp2a (129698847): xin actin-binding repeat-containing protein [K27381]
129715129: xin actin-binding repeat-containing protein [K27381]
129699702: creatine kinase M-type-like isoform X1 [K27382; EC 2.7.3.2]
flncb (129707837): filamin-C [K27393]
129704655: transmembrane protein 43 [K27488]
